Thiamine diphosphate biosynthesis in [Torrubiella] hemipterigena

Class: Cofactor biosynthesis. Proteins placed by automatic annotation (unreviewed entries).

Sub-pathway: thiamine diphosphate from thiamine
Step 1 of 1: thiamine diphosphokinase (EC 2.7.6.2). Genes: VHEMI00338 (A0A0A1T1Q5)
  thiamine + ATP = thiamine diphosphate + AMP + H(+) [RHEA:11576]

Sub-pathway: thiamine phosphate from 4-amino-2-methyl-5-diphosphomethylpyrimidine and 4-methyl-5-(2-phosphoethyl)-thiazole
Step 1 of 1: thiamine phosphate synthase (EC 2.5.1.3); hydroxyethylthiazole kinase (EC 2.7.1.50). Genes: VHEMI05295 (A0A0A1TGM9)
  2-(2-carboxy-4-methylthiazol-5-yl)ethyl phosphate + 4-amino-2-methyl-5-(diphosphooxymethyl)pyrimidine + 2 H(+) = thiamine phosphate + CO2 + diphosphate [RHEA:47848]
  2-[(2R,5Z)-2-carboxy-4-methylthiazol-5(2H)-ylidene]ethyl phosphate + 4-amino-2-methyl-5-(diphosphooxymethyl)pyrimidine + 2 H(+) = thiamine phosphate + CO2 + diphosphate [RHEA:47844]
  4-methyl-5-(2-phosphooxyethyl)-thiazole + 4-amino-2-methyl-5-(diphosphooxymethyl)pyrimidine + H(+) = thiamine phosphate + diphosphate [RHEA:22328]
  5-(2-hydroxyethyl)-4-methylthiazole + ATP = 4-methyl-5-(2-phosphooxyethyl)-thiazole + ADP + H(+) [RHEA:24212]

Not placed at a step:
Member. Genes: VHEMI00035 (A0A0A1SI51), VHEMI00034 (A0A0A1T0P1)
  N(6)-(pyridoxal phosphate)-L-lysyl-[4-amino-5-hydroxymethyl-2-methylpyrimidine phosphate synthase] + L-histidyl-[4-amino-5-hydroxymethyl-2-methylpyrimidine phosphate synthase] + 2 Fe(3+) + 4 H2O = L-lysyl-[4-amino-5-hydroxymethyl-2-methylpyrimidine phosphate synthase] + (2S)-2-amino-5-hydroxy-4-oxopentanoyl-[4-amino-5-hydroxymethyl-2-methylpyrimidine phosphate synthase] + 4-amino-2-methyl-5-(phosphooxymethyl)pyrimidine + 3-oxopropanoate + 2 Fe(2+) + 2 H(+) [RHEA:65756]
